MapMan bin: Cell wall organisation > cutin and suberin > biosynthesis regulation
Species: Schrenkiella parvula
Database: MapMan bin assignment (PLAZA 5.0)
Identifier: 21.9.3
Parent bin: Cell wall organisation > cutin and suberin
Child terms with annotated genes: Cell wall organisation > cutin and suberin > biosynthesis regulation > transcription factor (SHN) (2); Cell wall organisation > cutin and suberin > biosynthesis regulation > regulatory protein (CFL) (2)

Cell wall organisation > cutin and suberin > biosynthesis regulation > transcription factor (SHN) (2):
- Sp1g13690
- Sp2g22160

Cell wall organisation > cutin and suberin > biosynthesis regulation > regulatory protein (CFL) (2):
- Sp1g24250
- Sp4g15850
